MapMan bin: External stimuli response > pathogen > effector-triggered immunity (ETI) network > TNL-mediated effector-triggered immunity > regulatory protein (NRG)
Species: Daucus carota
Database: MapMan bin assignment (PLAZA 5.0)
Identifier: 26.9.2.1.3
Parent bin: External stimuli response > pathogen > effector-triggered immunity (ETI) network > TNL-mediated effector-triggered immunity

Genes assigned to this bin (1):
- DCAR_021434
